A KEGG organism pathway
Organism: Epilithonimonas vandammei (Prokaryotes > Bacteria > Bacteroidota > Epilithonimonas)
Projected from a reference pathway through KEGG orthologs, so not all of it need apply to this organism.
Only part of this genome's gene assignments is listed here.

Reaction sequence 1
1. D-Glucose 1-phosphate => dTDP-glucose. dTTP + D-Glucose 1-phosphate <=> Diphosphate + dTDP-glucose (R02328, EC 2.7.7.24). Catalysed by glucose-1-phosphate thymidylyltransferase: rfbA (EIB75_11670), EIB75_13990.
2. dTDP-glucose => dTDP-4-oxo-6-deoxy-D-glucose. dTDP-glucose <=> dTDP-4-oxo-6-deoxy-D-glucose + H2O (R06513, EC 4.2.1.46). Catalysed by dTDP-glucose 4,6-dehydratase: rfbB (EIB75_11675).
3. dTDP-4-oxo-6-deoxy-D-glucose <=> dTDP-4-dehydro-beta-L-rhamnose (R06514, EC 5.1.3.13). Catalysed by dTDP-4-dehydrorhamnose 3,5-epimerase: rfbC (EIB75_15460).
4. dTDP-4-dehydro-beta-L-rhamnose => dTDP-L-rhamnose. dTDP-L-rhamnose + NADP+ <=> dTDP-4-dehydro-beta-L-rhamnose + NADPH + H+ (R02777, EC 1.1.1.133). Catalysed by dTDP-4-dehydrorhamnose reductase: rfbD (EIB75_02350).

Further reactions
D-Glucose 1-phosphate <=> D-Glucose 6-phosphate (R08639, EC 5.4.2.2). Catalysed by phosphoglucomutase: EIB75_07435.
D-Glucose => D-Glucose 6-phosphate. ATP + D-Glucose <=> ADP + D-Glucose 6-phosphate (R00299, EC 2.7.1.2). Catalysed by glucokinase: EIB75_11460.

This pathway is Streptomycin biosynthesis - Epilithonimonas vandammei.
KEGG pathway eva00521
Class: Metabolism > Biosynthesis of other secondary metabolites

Streptomycin is an aminocyclitol-aminoglycoside antibiotic produced by Streptomyces griseus. Streptomycin consists of aminocyclitol (streptidine), 6-deoxyhexose (streptose), and N-methyl-L-glucosamine moieties, which are formed by independent biosynthetic pathways. All of the moieties are derived from D-glucose. The streptidine moiety is synthesized via myo-inositol, which is then oxidized at C-1 and transaminated to give scyllo-inosamine. After phosphorylation, the compound is transamidinated by arginine. The same procedure is repeated at the C-3 position. The streptose moiety is made from D-glucose via a dTDP-glucose pathway. The exact biosynthetic route for the N-methyl-L-glucosamine moiety is unknown, though the biosynthetic gene cluster have been proposed.

Modules complete in this genome
dTDP-L-Rha biosynthesis, Glc-1P => dTDP-L-Rha (M00793)
